Pathway: Thiamine metabolism - Thermodesulfomicrobium sp. WS
KEGG pathway thew00730
Organism: Thermodesulfomicrobium sp. WS (Prokaryotes > Bacteria > Thermodesulfobacteriota > Thermodesulfomicrobium)
Projected from a reference pathway through KEGG orthologs, so not all of it need apply to this organism.
Class: Metabolism > Metabolism of cofactors and vitamins

Thiamine biosynthesis, prokaryotes, AIR (+ DXP/tyrosine) => TMP/TPP (module M00127, partly present):
1) Sulfur-carrier protein => Adenylyl-[sulfur-carrier protein]. Sulfur-carrier protein + ATP <=> Adenylyl-[sulfur-carrier protein] + Diphosphate (R07459, EC 2.7.7.73). Catalysed by sulfur carrier protein ThiS adenylyltransferase: TDMWS_09490.
2) Adenylyl-[sulfur-carrier protein] => Thiocarboxy-[sulfur-carrier protein]. Reaction R07461. No gene is listed for this step.
3) New starting compound: L-Tyrosine => Iminoglycine. L-Tyrosine + S-Adenosyl-L-methionine + Reduced acceptor <=> Iminoglycine + 4-Cresol + 5'-Deoxyadenosine + L-Methionine + Acceptor (R10246, EC 4.1.99.19). Catalysed by 2-iminoacetate synthase: thiH (TDMWS_09480), TDMWS_19730.
4) 1-Deoxy-D-xylulose 5-phosphate + Iminoglycine + Thiocarboxy-[sulfur-carrier protein] => 2-[(2R,5Z)-2-Carboxy-4-methylthiazol-5(2H)-ylidene]ethyl phosphate. 1-Deoxy-D-xylulose 5-phosphate + Iminoglycine + Thiocarboxy-[sulfur-carrier protein] <=> 2-[(2R,5Z)-2-Carboxy-4-methylthiazol-5(2H)-ylidene]ethyl phosphate + Sulfur-carrier protein + 2 H2O (R10247, EC 2.8.1.10). Catalysed by thiazole synthase: thiG (TDMWS_09470).
5) 2-[(2R,5Z)-2-Carboxy-4-methylthiazol-5(2H)-ylidene]ethyl phosphate => 2-(2-Carboxy-4-methylthiazol-5-yl)ethyl phosphate. Reaction R09977. No gene is listed for this step.
6) New starting compound: Aminoimidazole ribotide => 4-Amino-2-methyl-5-(phosphooxymethyl)pyrimidine. Aminoimidazole ribotide + S-Adenosyl-L-methionine <=> 4-Amino-2-methyl-5-(phosphooxymethyl)pyrimidine + 5'-Deoxyadenosine + L-Methionine + Formate + CO (R03472, EC 4.1.99.17). Catalysed by phosphomethylpyrimidine synthase: thiC1 (TDMWS_09440).
7) 4-Amino-2-methyl-5-(phosphooxymethyl)pyrimidine => 4-Amino-5-hydroxymethyl-2-methylpyrimidine diphosphate. ATP + 4-Amino-2-methyl-5-(phosphooxymethyl)pyrimidine <=> ADP + 4-Amino-5-hydroxymethyl-2-methylpyrimidine diphosphate (R04509, EC 2.7.4.7). Catalysed by hydroxymethylpyrimidine/phosphomethylpyrimidine kinase: TDMWS_09450.
8) 4-Amino-5-hydroxymethyl-2-methylpyrimidine diphosphate + 2-(2-Carboxy-4-methylthiazol-5-yl)ethyl phosphate => Thiamin monophosphate. 4-Amino-5-hydroxymethyl-2-methylpyrimidine diphosphate + 2-(2-Carboxy-4-methylthiazol-5-yl)ethyl phosphate <=> Thiamin monophosphate + Diphosphate + CO2 (R10712, EC 2.5.1.3). Catalysed by thiamine-phosphate pyrophosphorylase: thiE-1 (TDMWS_09500).
9) Thiamin monophosphate => Thiamin diphosphate. Reaction R00617. No gene is listed for this step.

Thiamine salvage pathway, HMP/HET => TMP (module M00899, partly present):
1) 5-(2-Hydroxyethyl)-4-methylthiazole => 4-Methyl-5-(2-phosphooxyethyl)thiazole. Reaction R04448. No gene is listed for this step.
2) New starting compound: 4-Amino-5-hydroxymethyl-2-methylpyrimidine => 4-Amino-2-methyl-5-(phosphooxymethyl)pyrimidine. ATP + 4-Amino-5-hydroxymethyl-2-methylpyrimidine <=> ADP + 4-Amino-2-methyl-5-(phosphooxymethyl)pyrimidine (R03471, EC 2.7.1.49). Catalysed by hydroxymethylpyrimidine/phosphomethylpyrimidine kinase: TDMWS_09450.
3) 4-Amino-2-methyl-5-(phosphooxymethyl)pyrimidine => 4-Amino-5-hydroxymethyl-2-methylpyrimidine diphosphate. Reaction R04509 (TDMWS_09450), as in step 7 of module M00127.
4) 4-Amino-5-hydroxymethyl-2-methylpyrimidine diphosphate + 4-Methyl-5-(2-phosphooxyethyl)thiazole => Thiamin monophosphate. 4-Amino-5-hydroxymethyl-2-methylpyrimidine diphosphate + 4-Methyl-5-(2-phosphooxyethyl)thiazole <=> Diphosphate + Thiamin monophosphate (R03223, EC 2.5.1.3). Catalysed by thiamine-phosphate pyrophosphorylase: thiE-1.

Further reactions:
Thiamine => Thiamin diphosphate. ATP + Thiamine <=> AMP + Thiamin diphosphate (R00619, EC 2.7.6.2). Catalysed by thiamine pyrophosphokinase: TDMWS_08100.
Thiamin diphosphate => Thiamin triphosphate. Thiamin diphosphate + ADP <=> Thiamin triphosphate + AMP (R11319, EC 2.7.4.3). Catalysed by adenylate kinase: adk (TDMWS_07860).
D-Glyceraldehyde 3-phosphate + Pyruvate => 1-Deoxy-D-xylulose 5-phosphate. Pyruvate + D-Glyceraldehyde 3-phosphate <=> 1-Deoxy-D-xylulose 5-phosphate + CO2 (R05636, EC 2.2.1.7). Catalysed by 1-deoxy-D-xylulose-5-phosphate synthase: dxs (TDMWS_09430).
[Enzyme]-cysteine + L-Cysteine => [Enzyme]-S-sulfanylcysteine. [Enzyme]-cysteine + L-Cysteine <=> [Enzyme]-S-sulfanylcysteine + L-Alanine (R07460, EC 2.8.1.7). Catalysed by cysteine desulfurase: iscS (TDMWS_07650).
